EMBL GEMs Sulfurihydrogenibium azorense Az Fu1: Vitamins and Cofactor Biosynthesis
Organism: Sulfurihydrogenibium azorense Az Fu1
10 reactions and 8 genes.
The model file names no subsystems; reactions are grouped by the subsystem or pathway that their identifiers have in BiGG, VMH, KEGG or MetaCyc, so a group may be only a fragment of its pathway.

- CoA + H2O => 2 H+ + Pantetheine 4'-phosphate + Adenosine 3',5'-bisphosphate in the cytosol. Acyl Carrier Protein Synthase (EC 3.6.1.-), encoded by WP_012673805.1.
- Chorismate + H+ + IMP + Phosphoenolpyruvate => CO2 + 2 Phosphate + Pyruvate + Futalosine in the cytosol. Futalosine synthase, encoded by WP_012674370.1.
- H2O + Futalosine => Hypoxanthine + De-hypoxanthine futalosine in the cytosol. Futalosine hydrolase (EC 3.2.2.26), no gene assigned.
- 2 S-Adenosyl-L-methionine + 2 Flavodoxin reduced + De-hypoxanthine futalosine => 2 5'-Deoxyadenosine + 2 Flavodoxin semi oxidized + 2 L-Methionine + Cyclic de-hypoxanthine futalosine in the cytosol. Dehypoxanthinylfutalosine cyclase, encoded by WP_012673535.1 or WP_012673768.1.
- Cyclic de-hypoxanthine futalosine => 1,4-Dihydroxy-2-naphthoate + D-Glyceraldehyde in the cytosol. 1,4-dihydroxy-6-naphthoate synthase, encoded by WP_012674097.1.
- 4-Amino-5-hydroxymethyl-2-methylpyrimidine + CTP => 4-Amino-2-methyl-5-phosphomethylpyrimidine + CDP + H+ in the cytosol. Hydroxymethylpyrimidine kinase (CTP), encoded by WP_012674032.1.
- 4-Amino-5-hydroxymethyl-2-methylpyrimidine + UTP => 4-Amino-2-methyl-5-phosphomethylpyrimidine + H+ + UDP in the cytosol. Hydroxymethylpyrimidine kinase (UTP), encoded by WP_012674032.1.
- 4-Amino-5-hydroxymethyl-2-methylpyrimidine + GTP => 4-Amino-2-methyl-5-phosphomethylpyrimidine + GDP + H+ in the cytosol. Hydroxymethylpyrimidine kinase (GTP), encoded by WP_012674032.1.
- 2-C-methyl-D-erythritol 2,4-cyclodiphosphate + H+ + Ferredoxin (reduced form 4:2) => 1-hydroxy-2-methyl-2-(E)-butenyl 4-diphosphate + H2O + Ferredoxin (oxidized form 4:2) in the cytosol. 2C-methyl-D-erythritol 2,4 cyclodiphosphate dehydratase, encoded by WP_012674455.1.
- D-4'-Phosphopantothenate + CTP + L-Cysteine => N-((R)-4-Phosphopantothenoyl)-L-cysteine + CDP + H+ + Phosphate in the cytosol. Phosphopantothenate-cysteine ligase (EC 6.3.2.5), encoded by WP_012674139.1.